CMP-3-deoxy-D-manno-octulosonate biosynthesis in Vibrio nigripulchritudo

Class: Nucleotide-sugar biosynthesis. Proteins placed by automatic annotation (unreviewed entries).

Sub-pathway: CMP-3-deoxy-D-manno-octulosonate from 3-deoxy-D-manno-octulosonate and CTP
Step 1 of 1: 3-deoxy-manno-octulosonate cytidylyltransferase (EC 2.7.7.38). Genes: kdsB (VIBNI_A1081, U4KAF8)
  3-deoxy-alpha-D-manno-oct-2-ulosonate + CTP = CMP-3-deoxy-beta-D-manno-octulosonate + diphosphate [RHEA:23448]
